Cysteine and methionine metabolism in Psychrobacter cryohalolentis (strain K5)
Subsystem of Path2Models BMID000000141879, a genome-scale metabolic model of Psychrobacter cryohalolentis (strain K5). It holds 30 reactions and 30 genes.
The model assigns no subsystems; reactions are grouped by the KEGG pathway of their KEGG reaction, so a group may be only a fragment of its pathway. Arrows are two-way because the pipeline did not curate directions.

reaction | equation | compartment | EC | gene rule | PMID
MNXR861_i: ATP:L-aspartate 4-phosphotransferase | ATP + L-aspartate(1-) <=> 4-phosphonato-L-aspartic acid(2-) + ADP | intracellular | 2.7.2.4 | PCRYO_RS08370 [Pcryo_1639] or MetaCyc_GHE9_1674_MONOMER | -
MNXR832_i: L-Aspartate-4-semialdehyde:NADP+ oxidoreductase (phosphorylating) | H(+) + 4-phosphonato-L-aspartic acid(2-) + NADPH <=> L-aspartate 4-semialdehyde + NADP(+) + phosphate | intracellular | 1.2.1.11 | asd [Pcryo_1701] or MetaCyc_GHE9_1736_MONOMER | -
MNXR3044_i: L-Homoserine:NAD+ oxidoreductase | H(+) + NADH(2-) + L-aspartate 4-semialdehyde <=> L-homoserine zwitterion + NAD(+) | intracellular | 1.1.1.3 | PCRYO_RS01460 [Pcryo_0279] | -
MNXR3045_i: L-homoserine:NADP+ oxidoreductase | H(+) + L-aspartate 4-semialdehyde + NADPH <=> L-homoserine zwitterion + NADP(+) | intracellular | 1.1.1.3 | PCRYO_RS01460 [Pcryo_0279] or MetaCyc_GHE9_289_MONOMER | -
MNXR3046_i: Acetyl-CoA:L-homoserine O-acetyltransferase | CoA + O-acetyl-L-homoserine zwitterion <=> acetyl-CoA(4-) + L-homoserine zwitterion | intracellular | 2.3.1.31 | metX [Pcryo_0414] or MetaCyc_GHE9_425_MONOMER | -
MNXR4808_i: acetyl-CoA:L-serine O-acetyltransferase | CoA + O-acetyl-L-serine zwitterion <=> acetyl-CoA(4-) + L-serine | intracellular | 2.3.1.30 | cysE [Pcryo_1210] or MetaCyc_GHE9_1240_MONOMER | -
MNXR4815_i: L-Serine hydro-lyase | 2-aminoacrylic acid + H2O <=> L-serine | intracellular | 4.3.1.17 | PCRYO_RS06135 [Pcryo_1195] | -
MNXR3639_i: S-methyl-5'-thioadenosine:phosphate S-methyl-5-thio-alpha-D-ribosyl-transferase | adenine + S-methyl-5-thio-alpha-D-ribose 1-phosphate(2-) <=> 5'-S-methyl-5'-thioadenosine + phosphate | intracellular | 2.4.2.28 | PCRYO_RS06415 [Pcryo_1251] | -
MNXR1361_i: L-cystathionine L-homocysteine-lyase (deaminating; pyruvate-forming) | H2O + L-cystathionine dizwitterion <=> homocysteine zwitterion + NH4(+) + pyruvate | intracellular | 4.4.1.8 | PCRYO_RS00060 [Pcryo_0012] or MetaCyc_GHE9_825_MONOMER | -
MNXR32404_i: O4-succinyl-L-homoserine:hydrogen sulfide S-(3-amino-3-carboxypropyl)transferase | O-succinyl-L-homoserinate(1-) + hydrogen sulfide <=> homocysteine zwitterion + succinate(2-) | intracellular | 2.5.1.-, 2.5.1.48, 4.2.99.9 | PCRYO_RS04145 [Pcryo_0798] | -
MNXR3495_i: 5-Methyltetrahydrofolate:L-homocysteine S-methyltransferase | L-methionine zwitterion + (6S)-5,6,7,8-tetrahydrofolate <=> homocysteine zwitterion + 5-methyltetrahydrofolate(2-) | intracellular | 2.1.1.13, 2.1.1.14 | metH [Pcryo_0449] or PCRYO_RS04660 [Pcryo_0902] or MetaCyc_GHE9_464_MONOMER | -
MNXR7613_i: 5-Methyltetrahydropteroyltri-L-glutamate:L-homocysteine S-methyltransferase | homocysteine zwitterion + 5-methyltetrahydropteroyltri-L-glutamate(4-) <=> tetrahydropteroyltri-L-glutamate(4-) + L-methionine zwitterion | intracellular | 2.1.1.14 | PCRYO_RS04660 [Pcryo_0902] or metH [Pcryo_0449] or MetaCyc_GHE9_930_MONOMER | -
MNXR32571_i: R07396 | 4-methylthio-2-oxobutanoate + L-glutamate <=> 2-oxoglutarate + L-methionine zwitterion | intracellular | 2.6.1.2, 2.6.1.42, 2.6.1.5, 2.6.1.57, 2.6.1.6, 2.6.1.73 | PCRYO_RS07930 [Pcryo_1557] | -
MNXR3487_i: ATP:L-methionine S-adenosyltransferase | H2O + ATP + L-methionine zwitterion <=> diphosphate(3-) + S-adenosyl-L-methionine + phosphate | intracellular | 2.5.1.6 | metK [Pcryo_0850] or MetaCyc_GHE9_878_MONOMER | -
MNXR2929_i: S-Adenosyl-L-methionine:L-homocysteine S-methyltransferase | H(+) + S-adenosyl-L-homocysteine + L-methionine zwitterion <=> homocysteine zwitterion + S-adenosyl-L-methionine | intracellular | 2.1.1.-, 2.1.1.10 | metH [Pcryo_0449] or PCRYO_RS04660 [Pcryo_0902] | -
MNXR578_i: S-Adenosyl-L-homocysteine hydrolase | S-adenosyl-L-homocysteine + H2O <=> homocysteine zwitterion + adenosine | intracellular | 3.3.1.1 | ahcY [Pcryo_1448] or MetaCyc_GHE9_1479_MONOMER | -
MNXR30666_i: O-acetyl-L-homoserine:hydrogen sulfide S-(3-amino-3-carboxypropyl)transferase | O-acetyl-L-homoserine zwitterion + hydrogen sulfide <=> homocysteine zwitterion + acetate | intracellular | 2.5.1.49, 4.2.99.10, 4.2.99.8 | PCRYO_RS11245 [Pcryo_2201] or MetaCyc_GHE9_2245_MONOMER | -
MNXR30965_i: O3-acetyl-L-serine:hydrogen-sulfide 2-amino-2-carboxyethyltransferase | acetate + L-cysteine zwitterion <=> O-acetyl-L-serine zwitterion + hydrogen sulfide | intracellular | 2.5.1.47, 2.5.1.49, 2.5.1.65, 4.2.99.8 | cysM [Pcryo_0380] or MetaCyc_GHE9_391_MONOMER | -
MNXR1354_i: O3-Acetyl-L-serine acetate-lyase (adding hydrogen sulfide) | H(+) + S-sulfo-L-cysteine + acetate <=> trioxidosulfanidosulfate(1-) + O-acetyl-L-serine zwitterion | intracellular | 2.5.1.47, 2.5.1.48 | cysM [Pcryo_0380] or MetaCyc_GHE9_391_MONOMER | -
MNXR14935_i: O-acetyl-L-homoserine acetate-lyase (L-homocysteine forming) | H(+) + thioredoxin + trioxidosulfanidosulfate(1-) + O-acetyl-L-homoserine zwitterion <=> homocysteine zwitterion + thioredoxin disulfide + acetate + HSO(3)(-) | intracellular | 2.5.1.49 | PCRYO_RS11245 [Pcryo_2201] | -
MNXR949_i: Trimethylaminoacetate:L-homosysteine S-methyltransferase | homocysteine zwitterion + betaine <=> N,N-dimethylglycine zwitterion + L-methionine zwitterion | intracellular | 2.1.1.5 | metH [Pcryo_0449] or PCRYO_RS04660 [Pcryo_0902] | -
MNXR10201_i: L-Methionine:oxygen oxidoreductase (deaminating) | H2O + dioxygen + L-methionine zwitterion <=> NH4(+) + hydrogen peroxide + 4-methylthio-2-oxobutanoate | intracellular | 1.4.3.2 | PCRYO_RS07930 [Pcryo_1557] | -
MNXR1351_i: L-Cystine L-Cysteine-lyase (deaminating) | H2O + L-cystine zwitterion <=> NH4(+) + pyruvate + 3-disulfanyl-L-alanine zwitterion | intracellular | 4.4.1.1, 4.4.1.8 | PCRYO_RS00060 [Pcryo_0012] | -
MNXR33930_i: D-cysteine sulfide-lyase (deaminating; pyruvate-forming) | H2O + D-cysteine zwitterion <=> H(+) + NH4(+) + pyruvate + hydrogen sulfide | intracellular | 4.4.1.15 | PCRYO_RS09340 [Pcryo_1828] or MetaCyc_GHE9_1867_MONOMER | -
MNXR32753_i: L-Cysteine hydrogen-sulfide-lyase (deaminating; pyruvate-forming) | H2O + L-cysteine zwitterion <=> H(+) + NH4(+) + pyruvate + hydrogen sulfide | intracellular | 4.1.99.1, 4.4.1.1, 4.4.1.8 | PCRYO_RS00060 [Pcryo_0012] | -
MNXR4845_i: O-Succinyl-L-homoserine succinate-lyase (deaminating; 2-oxobutanoate-forming) | H(+) + H2O + O-succinyl-L-homoserinate(1-) <=> 2 H(+) + NH4(+) + 2-oxobutanoate + succinate(2-) | intracellular | 2.5.1.48, 4.2.99.9 | MetaCyc_GHE9_825_MONOMER | -
MNXR4843_i: O-Succinyl-L-homoserine succinate-lyase (adding cysteine) | H(+) + succinate(2-) + L-cystathionine dizwitterion <=> L-cysteine zwitterion + O-succinyl-L-homoserinate(1-) | intracellular | 2.5.1.48, 4.2.99.9 | MetaCyc_GHE9_825_MONOMER | -
MNXR4623_i: S-(5-deoxy-D-ribos-5-yl)-L-homocysteine homocysteine-lyase [(4S)-4,5-dihydroxypentan-2,3-dione-forming] | homocysteine zwitterion + (S)-4,5-dihydroxypentane-2,3-dione <=> S-(5-deoxy-D-ribos-5-yl)-L-homocysteine zwitterion | intracellular | 4.4.1.21 | - | -
MNXR579_i: S-Adenosyl-L-homocysteine homocysteinylribohydrolase | adenine + S-(5-deoxy-D-ribos-5-yl)-L-homocysteine zwitterion <=> S-adenosyl-L-homocysteine + H2O | intracellular | 3.2.2.9 | - | -
MNXR3650_i: 5-Methylthio-5-deoxy-D-ribose-1-phosphate ketol-isomerase | S-methyl-5-thio-alpha-D-ribose 1-phosphate(2-) <=> S-methyl-5-thio-D-ribulose 1-phosphate(2-) | intracellular | 5.3.1.23 | - | -

Genes: PCRYO_RS08370, MetaCyc_GHE9_1674_MONOMER, asd, MetaCyc_GHE9_1736_MONOMER, PCRYO_RS01460, MetaCyc_GHE9_289_MONOMER, PCRYO_RS04145, PCRYO_RS07930, PCRYO_RS06415, metH, PCRYO_RS04660, MetaCyc_GHE9_464_MONOMER, PCRYO_RS00060, MetaCyc_GHE9_825_MONOMER, MetaCyc_GHE9_930_MONOMER, metK, MetaCyc_GHE9_878_MONOMER, ahcY, MetaCyc_GHE9_1479_MONOMER, cysM, MetaCyc_GHE9_391_MONOMER, cysE, MetaCyc_GHE9_1240_MONOMER, PCRYO_RS06135, PCRYO_RS09340, MetaCyc_GHE9_1867_MONOMER, metX, MetaCyc_GHE9_425_MONOMER, PCRYO_RS11245, MetaCyc_GHE9_2245_MONOMER